MapMan bin: RNA biosynthesis > RNA polymerase II-dependent transcription > transcription elongation > SPT6-IWS1 transcription elongation complex
Species: Lactuca sativa
Database: MapMan bin assignment (PLAZA 5.0)
Identifier: 15.3.5.4
Parent bin: RNA biosynthesis > RNA polymerase II-dependent transcription > transcription elongation
Child terms with annotated genes: RNA biosynthesis > RNA polymerase II-dependent transcription > transcription elongation > SPT6-IWS1 transcription elongation complex > component SPT6 (2); RNA biosynthesis > RNA polymerase II-dependent transcription > transcription elongation > SPT6-IWS1 transcription elongation complex > component IWS1 (5)

RNA biosynthesis > RNA polymerase II-dependent transcription > transcription elongation > SPT6-IWS1 transcription elongation complex > component SPT6 (2):
Lsat_1_v5_gn_8_83860 Lsat_1_v5_gn_9_32200

RNA biosynthesis > RNA polymerase II-dependent transcription > transcription elongation > SPT6-IWS1 transcription elongation complex > component IWS1 (5):
- Lsat_1_v5_gn_3_88780
- Lsat_1_v5_gn_3_20800
- Lsat_1_v5_gn_4_67501
- Lsat_1_v5_gn_9_1421
- Lsat_1_v5_gn_4_127021
